Thiamine biosynthesis in Tellurirhabdus rosea U15T

Genome GCF_026278345.1 (Bacteroidota); 5 of 11 orthologous groups present.

- ThiD, Hydroxymethylpyrimidine/phosphomethylpyrimidine kinase (COG0351; EC 2.7.1.49;EC 2.7.4.7): ORG26_RS20285 (WP_266365061.1, 268 aa)
- ThiE, Thiamine monophosphate synthase (COG0352; EC 2.5.1.3): ORG26_RS20290 (WP_266365063.1, 215 aa)
- ThiL, Thiamine monophosphate kinase (COG0611; EC 2.7.4.16): ORG26_RS13915 (WP_266362741.1, 345 aa)
- ThiM, Hydroxyethylthiazole kinase (COG2145; EC 2.7.1.50): ORG26_RS20295 (WP_266365065.1, 268 aa)
- ThiN, Thiamine pyrophosphokinase (COG1564; EC 2.7.6.2): ORG26_RS08305 (WP_266368379.1, 220 aa)
Not found in this genome: ThiC (COG0422), ThiS (COG2104), ThiI (COG0301), ThiG (COG2022), ThiH (COG1060), ThiR (COG1992)
